Lipoprotein biosynthesis (diacylglyceryl transfer) in Miniimonas arenae

Class: Protein modification. Proteins placed by automatic annotation (unreviewed entries).

Member: phosphatidylglycerol--prolipoprotein diacylglyceryl transferase (EC 2.5.1.145). Genes: lgt (FH969_13715, A0A5C5B7U9), lgt (FH969_01385, A0A5C5BEL1)
  L-cysteinyl-[prolipoprotein] + a 1,2-diacyl-sn-glycero-3-phospho-(1'-sn-glycerol) = an S-1,2-diacyl-sn-glyceryl-L-cysteinyl-[prolipoprotein] + sn-glycerol 1-phosphate + H(+) [RHEA:56712]
